Pathway: ErbB signaling pathway - Carassius auratus (goldfish)
KEGG pathway caua04012
Organism: Carassius auratus (goldfish) (Eukaryotes > Animals > Fishes > Cypriniformes)
The steps and any description are KEGG's general ones. This genome's genes are matched to them by orthology.
Class: Environmental Information Processing > Signal transduction

Interactions and regulation (reference wiring, genes placed by orthology):
* Key: -> activation, -| inhibition, => induced expression, =| repressed expression, --- binding, -+- dissociation, ..> indirect effect, -/- lost interaction, ... state change.
* egf -> the complex of egfra group (egfra, 113042612 [EGFR], 113092711 [EGFR], 113114389 [EGFR]) + egfra group; egfra group
* egfra group -> plcg1 group (plcg1, 113068656 [PLCG1], 113061559 [PLCG2], 113061561 [PLCG2], 113118238 [PLCG2]); 113038746 [CRK] group (113038746 [CRK], 113058474 [CRK], 113064189 [CRK], 113115033 [CRK]); shc1 group (shc1, shc2, 113060226 [SHC1], 113070302 [SHC2], 113038997 [SHC3], 113039148 [SHC3], 113064459 [SHC3]) (phosphorylation)
* egfra group -> 113041276 [SRC]/113065632 [SRC]; grb2a group (grb2a, 113046804 [GRB2], 113047808 [GRB2], 113050680 [GRB2])
* plcg1 group is linked to camk2d2 group (camk2d2, camk2g2, camk2d1, camk2b2, 113038291 [CAMK2], 113048876 [CAMK2], 113048934 [CAMK2], 113051302 [CAMK2], 113054639 [CAMK2], 113054696 [CAMK2], 113056007 [CAMK2], 113063851 [CAMK2], 113068998 [CAMK2], 113074893 [CAMK2], 113075261 [CAMK2], 113098767 [CAMK2], 113105940 [CAMK2], 113110225 [CAMK2], 113112165 [CAMK2], 113112733 [CAMK2]) via D-myo-Inositol 1,4,5-trisphosphate
* plcg1 group is linked to prkcaa group (prkcaa, prkcg, 113047101 [PRKCA], 113049910 [PRKCA], 113053289 [PRKCA], 113044532 [PRKCB], 113044866 [PRKCB], 113047295 [PRKCB], 113070457 [PRKCB], 113079629 [PRKCB], 113093357 [PRKCB], 113059935 [PRKCG]) via Diacylglycerol
* 113041276 [SRC]/113065632 [SRC] -> ptk2aa group (ptk2aa, ptk2ab, 113059175 [PTK2], 113079404 [PTK2], 113119735 [PTK2], 113119742 [PTK2]) (phosphorylation)
* 113038746 [CRK] group -> abl1 group (abl1, 113048747 [ABL1], 113076349 [ABL2], 113091168 [ABL2], 113107120 [ABL2])
* shc1 group -> grb2a group
* grb2a group -> sos2 group (sos2, 113110612 [SOS], 113110616 [SOS], 113112475 [SOS])
* sos2 group -> hrasa group (hrasa, hrasb, nras, 113043599 [HRAS], 113051345 [HRAS], 113043474 [KRAS], 113043560 [KRAS], 113046915 [KRAS], 113067076 [KRAS], 113083541 [NRAS], 113106980 [NRAS])
* hrasa group -> raf1b group (raf1b, raf1a, araf, 113047804 [BRAF], 113060924 [BRAF], 113062903 [BRAF], 113079077 [BRAF], 113091344 [ARAF])
* raf1b group -> map2k1 group (map2k1, 113061451 [MAP2K1], 113039644 [MAP2K2], 113045154 [MAP2K2], 113045216 [MAP2K2], 113064928 [MAP2K2]) (phosphorylation)
* map2k1 group -> mapk1 group (mapk1, 113046952 [ERK], 113047409 [ERK], 113072016 [ERK]) (phosphorylation)
* mapk1 group -> myca group (myca, 113045698 [MYC], 113045699 [MYC], 113066038 [MYC], 113078257 [MYC], 113118297 [MYC]); 113074153 [ELK1]/113107010 [ELK1] (phosphorylation)
* grb2a group -> gab1/113114235 [GAB1]
* gab1/113114235 [GAB1] -> pik3cd group (pik3cd, pik3cb, pik3r2, pik3r3b, zgc:158659, 113055327 [PIK3CA_B_D], 113065541 [PIK3CA_B_D], 113065620 [PIK3CA_B_D], 113110936 [PIK3CA_B_D], 113039997 [PIK3R1_2_3], 113046111 [PIK3R1_2_3], 113049849 [PIK3R1_2_3], 113083631 [PIK3R1_2_3], 113100537 [PIK3R1_2_3], 113116354 [PIK3R1_2_3])
* pik3cd group is linked to akt3b group (akt3b, akt1, akt2, 113057112 [AKT], 113061850 [AKT], 113076709 [AKT], 113110086 [AKT], 113110125 [AKT], 113112806 [AKT], 113117811 [AKT], 113121267 [AKT]) via Phosphatidylinositol-3,4,5-trisphosphate
* akt3b group -> mtor (phosphorylation)
* akt3b group -| bada group (bada, badb, 113052085 [BAD], 113064149 [BAD], 113079035 [BAD]); gsk3bb group (gsk3bb, gsk3ba, 113044064 [GSK3B], 113044747 [GSK3B], 113053287 [GSK3B]); cdkn1ba group (cdkn1ba, 113042948 [CDKN1B], 113043021 [CDKN1B], 113063086 [CDKN1B], 113063328 [CDKN1B], 113066613 [CDKN1B], 113074399 [CDKN1B]); cdkn1d group (cdkn1d, 113039361 [CDKN1A], 113039368 [CDKN1A], 113074912 [CDKN1A]) (phosphorylation)
* mtor -> rps6kb1b group (rps6kb1b, 113054349 [RPS6KB], 113097149 [RPS6KB], 113115184 [RPS6KB]) (phosphorylation)
* mtor -| eif4ebp1/113038658 [EIF4EBP1]/113064232 [EIF4EBP1] (phosphorylation)
* egfra group -> plcg1 group; cblb group (cblb, 113058436 [CBL], 113115080 [CBL], 113109881 [CBLB]); 113038746 [CRK] group (phosphorylation)
* egfra group -> 113041276 [SRC]/113065632 [SRC]; grb2a group
* egfra group ..> 113066048 [NCK1]
* 113066048 [NCK1] -> pak1 group (pak1, pak4, pak6b, 113076743 [PAK1], 113118104 [PAK1], 113045459 [PAK2], 113064665 [PAK2], 113075281 [PAK2], 113075416 [PAK2], 113096580 [PAK2], 113119344 [PAK2], 113119348 [PAK2], 113084081 [PAK3], 113115011 [PAK4], 113068560 [PAK5], 113077981 [PAK5], 113082017 [PAK5], 113079047 [PAK6], 113081283 [PAK6], 113081516 [PAK6], 113116912 [PAK6])
* pak1 group ..> map2k4a group (map2k4a, map2k4b, 113067838 [MAP2K4], 113101088 [MAP2K4], 113064198 [MAP2K7], 113079021 [MAP2K7], 113098179 [MAP2K7])
* map2k4a group -> mapk8b group (mapk8b, mapk8a, mapk10, 113038415 [JNK], 113038881 [JNK], 113064006 [JNK], 113112062 [JNK], 113112557 [JNK]) (phosphorylation)
* mapk8b group -> june group (june, 113063047 [JUN], 113069861 [JUN], 113121148 [JUN]); 113074153 [ELK1]/113107010 [ELK1] (phosphorylation)
* 113050427 [TGFA]/113095282 [TGFA] -> egfra group
* btc/113038655 [BTC] -> egfra group; the complex of erbb4b group (erbb4b, 113044575 [ERBB4], 113053030 [ERBB4], 113072681 [ERBB4], 113093589 [ERBB4]) + erbb4b group; erbb4b group
* erbb4b group -> shc1 group (phosphorylation)
* erbb4b group -> grb2a group; pik3cd group
* hbegfb group (hbegfb, 113038470 [HBEGF], 113057675 [HBEGF], 113076889 [HBEGF], 113113723 [HBEGF]) -> egfra group; erbb4b group
* 113056299 [ERBB2]/113111896 [ERBB2] -> shc1 group (phosphorylation)
* 113056299 [ERBB2]/113111896 [ERBB2] -> grb2a group
* nrg1/113053972 [NRG1] -> the complex of 113050915 [ERBB3] group (113050915 [ERBB3], 113065449 [ERBB3], 113068944 [ERBB3], 113072537 [ERBB3], 113091666 [ERBB3]) + 113050915 [ERBB3] group; 113050915 [ERBB3] group; erbb4b group
* 113050915 [ERBB3] group -> pik3cd group
* the complex of 113050915 [ERBB3] group + 113056299 [ERBB2]/113111896 [ERBB2] -> shc1 group (phosphorylation)
* the complex of 113050915 [ERBB3] group + 113056299 [ERBB2]/113111896 [ERBB2] -> grb2a group
* 113079967 [NRG3] -> erbb4b group
* the complex of erbb4b group + 113056299 [ERBB2]/113111896 [ERBB2] -> shc1 group (phosphorylation)
* the complex of erbb4b group + 113056299 [ERBB2]/113111896 [ERBB2] -> grb2a group; pik3cd group

Genes:
* pik3cd (113041468): phosphatidylinositol 4,5-bisphosphate 3-kinase catalytic subunit delta isoform-like [K00922; EC 2.7.1.153]
* zgc:158659 (113041653): phosphatidylinositol 4,5-bisphosphate 3-kinase catalytic subunit alpha isoform-like [K00922; EC 2.7.1.153]
* 113055327: phosphatidylinositol 4,5-bisphosphate 3-kinase catalytic subunit alpha isoform-like [K00922; EC 2.7.1.153]
* 113065541: phosphatidylinositol 4,5-bisphosphate 3-kinase catalytic subunit delta isoform-like [K00922; EC 2.7.1.153]
* 113065620: phosphatidylinositol 4,5-bisphosphate 3-kinase catalytic subunit delta isoform-like [K00922; EC 2.7.1.153]
* 113110936: phosphatidylinositol 4,5-bisphosphate 3-kinase catalytic subunit alpha isoform [K00922; EC 2.7.1.153]
* pik3cb (113115353): phosphatidylinositol 4,5-bisphosphate 3-kinase catalytic subunit beta isoform isoform X1 [K00922; EC 2.7.1.153]
* plcg1 (113040970): 1-phosphatidylinositol 4,5-bisphosphate phosphodiesterase gamma-1 isoform X1 [K01116; EC 3.1.4.11]
* 113068656: 1-phosphatidylinositol 4,5-bisphosphate phosphodiesterase gamma-1-like isoform X1 [K01116; EC 3.1.4.11]
* bada (113038511): Bcl-2-antagonist of cell death [K02158]
* 113052085: Bcl-2-antagonist of cell death [K02158]
* 113064149: Bcl-2-antagonist of cell death [K02158]
* 113079035: Bcl-2-antagonist of cell death [K02158]
* badb (113105840): Bcl-2-antagonist of cell death [K02158]
* 113039997: phosphoinositide-3-kinase regulatory subunit alpha/beta/delta [K02649]
* pik3r2 (113045905): phosphoinositide-3-kinase regulatory subunit alpha/beta/delta [K02649]
* 113046111: phosphoinositide-3-kinase regulatory subunit alpha/beta/delta [K02649]
* 113049849: phosphoinositide-3-kinase regulatory subunit alpha/beta/delta [K02649]
* pik3r3b (113050519): phosphoinositide-3-kinase regulatory subunit alpha/beta/delta [K02649]
* 113083631: phosphoinositide-3-kinase regulatory subunit alpha/beta/delta [K02649]
* 113100537: phosphoinositide-3-kinase regulatory subunit alpha/beta/delta [K02649]
* 113116354: phosphoinositide-3-kinase regulatory subunit alpha/beta/delta [K02649]
* 113047101: protein kinase C alpha type-like isoform X1 [K02677; EC 2.7.11.13]
* 113049910: protein kinase C alpha type isoform X1 [K02677; EC 2.7.11.13]
* 113053289: protein kinase C alpha type-like isoform X1 [K02677; EC 2.7.11.13]
* prkcaa (113097507): protein kinase C alpha type-like [K02677; EC 2.7.11.13]
* 113043599: GTPase HRas-like [K02833]
* 113051345: GTPase HRas-like [K02833]
* hrasa (113067303): GTPase HRas-like [K02833]
* hrasb (113106249): GTPase HRas [K02833]
* gsk3bb (113043366): glycogen synthase kinase-3 beta-like [K03083; EC 2.7.11.26]
* 113044064: glycogen synthase kinase-3 beta-like [K03083; EC 2.7.11.26]
* 113044747: glycogen synthase kinase-3 beta-like [K03083; EC 2.7.11.26]
* 113053287: glycogen synthase kinase-3 beta-like isoform X1 [K03083; EC 2.7.11.26]
* gsk3ba (113108968): glycogen synthase kinase-3 beta isoform X1 [K03083; EC 2.7.11.26]
* sos2 (113056783): son of sevenless homolog 2 [K03099]
* 113110612: son of sevenless [K03099]
* 113110616: son of sevenless [K03099]
* 113112475: son of sevenless [K03099]
* egf (113114148): epidermal growth factor [K04357]
* 113042612: melanoma receptor tyrosine-protein kinase-like [K04361; EC 2.7.10.1]
* egfra (113045981): epidermal growth factor receptor-like isoform X1 [K04361; EC 2.7.10.1]
* 113092711: epidermal growth factor receptor-like [K04361; EC 2.7.10.1]
* 113114389: epidermal growth factor receptor-like isoform X1 [K04361; EC 2.7.10.1]
* 113046804: growth factor receptor-bound protein 2 [K04364]
* 113047808: growth factor receptor-bound protein 2 [K04364]
* 113050680: growth factor receptor-bound protein 2 [K04364]
* grb2a (113097902): growth factor receptor-bound protein 2 [K04364]
* 113047804: serine\/threonine-protein kinase B-raf-like isoform X1 [K04365; EC 2.7.11.1]
* 113060924: serine\/threonine-protein kinase B-raf-like isoform X1 [K04365; EC 2.7.11.1]
* 113062903: serine\/threonine-protein kinase B-raf isoform X1 [K04365; EC 2.7.11.1]
* 113079077: serine\/threonine-protein kinase B-raf-like isoform X1 [K04365; EC 2.7.11.1]
* raf1b (113054940): RAF proto-oncogene serine/threonine-protein kinase isoform X1 [K04366; EC 2.7.11.1]
* raf1a (113068641): RAF proto-oncogene serine\/threonine-protein kinase-like isoform X1 [K04366; EC 2.7.11.1]
* 113061451: dual specificity mitogen-activated protein kinase kinase 1-like [K04368; EC 2.7.12.2]
* map2k1 (113118360): dual specificity mitogen-activated protein kinase kinase 1 [K04368; EC 2.7.12.2]
* 113039644: dual specificity mitogen-activated protein kinase kinase 2 [K04369; EC 2.7.12.2]
* 113045154: dual specificity mitogen-activated protein kinase kinase 2-like [K04369; EC 2.7.12.2]
* 113045216: dual specificity mitogen-activated protein kinase kinase 2-like [K04369; EC 2.7.12.2]
* 113064928: dual specificity mitogen-activated protein kinase kinase 2-like [K04369; EC 2.7.12.2]
* 113046952: mitogen-activated protein kinase 1-like [K04371; EC 2.7.11.24]
* 113047409: mitogen-activated protein kinase 1-like [K04371; EC 2.7.11.24]
* mapk1 (113068089): mitogen-activated protein kinase 1-like [K04371; EC 2.7.11.24]
* 113072016: mitogen-activated protein kinase 1 [K04371; EC 2.7.11.24]
* 113074153: ETS domain-containing protein Elk-1 [K04375]
* 113107010: ETS domain-containing protein Elk-1 [K04375]
* myca (113042350): transcriptional regulator Myc [K04377]
* 113045698: transcriptional regulator Myc-B [K04377]
* 113045699: transcriptional regulator Myc-B-like isoform X1 [K04377]
* 113066038: transcriptional regulator Myc-1-like [K04377]
* 113078257: transcriptional regulator Myc-B-like [K04377]
* 113118297: transcriptional regulator Myc-B-like [K04377]
* pak1 (113061434): serine\/threonine-protein kinase PAK 1-like [K04409; EC 2.7.11.1]
* 113076743: serine\/threonine-protein kinase PAK 1-like [K04409; EC 2.7.11.1]
* 113118104: serine\/threonine-protein kinase PAK 1-like [K04409; EC 2.7.11.1]
* 113045459: serine\/threonine-protein kinase PAK 2-like [K04410; EC 2.7.11.1]
* 113064665: serine\/threonine-protein kinase PAK 2-like isoform X1 [K04410; EC 2.7.11.1]
* 113075281: serine\/threonine-protein kinase PAK 2-like isoform X1 [K04410; EC 2.7.11.1]
* 113075416: serine\/threonine-protein kinase PAK 2-like isoform X1 [K04410; EC 2.7.11.1]
* 113096580: serine\/threonine-protein kinase PAK 2-like [K04410; EC 2.7.11.1]
* 113119344: serine\/threonine-protein kinase PAK 2-like [K04410; EC 2.7.11.1]
* 113119348: serine\/threonine-protein kinase PAK 2-like [K04410; EC 2.7.11.1]
* map2k4a (113055203): dual specificity mitogen-activated protein kinase kinase 4 isoform X1 [K04430; EC 2.7.12.2]
* 113067838: dual specificity mitogen-activated protein kinase kinase 4-like isoform X1 [K04430; EC 2.7.12.2]
* 113101088: dual specificity mitogen-activated protein kinase kinase 4-like isoform X1 [K04430; EC 2.7.12.2]
* map2k4b (113112012): dual specificity mitogen-activated protein kinase kinase 4-like isoform X1 [K04430; EC 2.7.12.2]
* 113064198: dual specificity mitogen-activated protein kinase kinase 7-like isoform X1 [K04431; EC 2.7.12.2]
* 113079021: dual specificity mitogen-activated protein kinase kinase 7-like isoform X1 [K04431; EC 2.7.12.2]
* 113098179: dual specificity mitogen-activated protein kinase kinase 7-like isoform X1 [K04431; EC 2.7.12.2]
* 113038746: C-crk adapter molecule crk [K04438]
* 113058474: C-crk adapter molecule crk [K04438]
* 113064189: C-crk adapter molecule crk [K04438]
* 113115033: C-crk adapter molecule crk [K04438]
* 113038415: mitogen-activated protein kinase 9-like isoform X1 [K04440; EC 2.7.11.24]
* 113038881: mitogen-activated protein kinase 10-like isoform X1 [K04440; EC 2.7.11.24]
* mapk8b (113056448): mitogen-activated protein kinase 8 isoform X1 [K04440; EC 2.7.11.24]
* mapk8a (113056870): mitogen-activated protein kinase 8B isoform X1 [K04440; EC 2.7.11.24]
* 113064006: mitogen-activated protein kinase 9-like isoform X1 [K04440; EC 2.7.11.24]
* mapk10 (113064388): mitogen-activated protein kinase 10 isoform X1 [K04440; EC 2.7.11.24]
* 113112062: mitogen-activated protein kinase 8-like isoform X1 [K04440; EC 2.7.11.24]
* 113112557: mitogen-activated protein kinase 8B isoform X1 [K04440; EC 2.7.11.24]
* 113063047: transcription factor AP-1 [K04448]
* 113069861: transcription factor AP-1 [K04448]
* june (113070627): transcription factor AP-1 [K04448]
* 113121148: transcription factor AP-1 [K04448]
* 113057112: RAC-gamma serine\/threonine-protein kinase [K04456; EC 2.7.11.1]
* akt3b (113059652): RAC-gamma serine\/threonine-protein kinase-like [K04456; EC 2.7.11.1]
* 113061850: RAC-beta serine\/threonine-protein kinase [K04456; EC 2.7.11.1]
* 113076709: RAC-gamma serine\/threonine-protein kinase-like [K04456; EC 2.7.11.1]
* 113110086: RAC-beta serine\/threonine-protein kinase-like isoform X1 [K04456; EC 2.7.11.1]
* 113110125: RAC-beta serine\/threonine-protein kinase-like isoform X1 [K04456; EC 2.7.11.1]
* 113112806: RAC-gamma serine\/threonine-protein kinase-like [K04456; EC 2.7.11.1]
* akt1 (113117798): RAC-alpha serine\/threonine-protein kinase-like [K04456; EC 2.7.11.1]
* 113117811: RAC-alpha serine\/threonine-protein kinase-like [K04456; EC 2.7.11.1]
* akt2 (113118592): RAC-beta serine\/threonine-protein kinase-like [K04456; EC 2.7.11.1]
* 113121267: RAC-alpha serine\/threonine-protein kinase [K04456; EC 2.7.11.1]
* 113038291: calcium\/calmodulin-dependent protein kinase type II subunit alpha-like isoform X1 [K04515; EC 2.7.11.17]
* camk2d2 (113044308): calcium\/calmodulin-dependent protein kinase type II delta 2 chain-like isoform X1 [K04515; EC 2.7.11.17]
* 113048876: calcium\/calmodulin-dependent protein kinase type II subunit beta-like isoform X1 [K04515; EC 2.7.11.17]
* 113048934: calcium\/calmodulin-dependent protein kinase type II subunit beta-like isoform X1 [K04515; EC 2.7.11.17]
* 113051302: calcium\/calmodulin-dependent protein kinase type II delta 1 chain isoform X1 [K04515; EC 2.7.11.17]
* 113054639: calcium\/calmodulin-dependent protein kinase type II subunit beta-like isoform X1 [K04515; EC 2.7.11.17]
* 113054696: calcium\/calmodulin-dependent protein kinase type II subunit delta-like isoform X1 [K04515; EC 2.7.11.17]
* 113056007: calcium\/calmodulin-dependent protein kinase type II subunit gamma-like isoform X1 [K04515; EC 2.7.11.17]
* camk2g2 (113057304): calcium\/calmodulin-dependent protein kinase type II subunit gamma-like isoform X1 [K04515; EC 2.7.11.17]
* 113063851: calcium\/calmodulin-dependent protein kinase type II subunit alpha isoform X1 [K04515; EC 2.7.11.17]
* 113068998: calcium\/calmodulin-dependent protein kinase type II subunit gamma-like isoform X1 [K04515; EC 2.7.11.17]
* 113074893: calcium\/calmodulin-dependent protein kinase type II subunit gamma-like isoform X1 [K04515; EC 2.7.11.17]
* 113075261: calcium\/calmodulin-dependent protein kinase type II subunit beta-like isoform X1 [K04515; EC 2.7.11.17]
* 113098767: calcium\/calmodulin-dependent protein kinase type II subunit gamma-like isoform X1 [K04515; EC 2.7.11.17]
* 113105940: calcium\/calmodulin-dependent protein kinase type II delta 2 chain isoform X1 [K04515; EC 2.7.11.17]
* camk2d1 (113106329): calcium\/calmodulin-dependent protein kinase type II delta 1 chain-like isoform X1 [K04515; EC 2.7.11.17]
* 113110225: calcium\/calmodulin-dependent protein kinase type II subunit beta-like isoform X1 [K04515; EC 2.7.11.17]
* camk2b2 (113110343): calcium\/calmodulin-dependent protein kinase type II subunit beta isoform X1 [K04515; EC 2.7.11.17]
* 113112165: calcium\/calmodulin-dependent protein kinase type II subunit gamma-like [K04515; EC 2.7.11.17]
* 113112733: calcium\/calmodulin-dependent protein kinase type II subunit gamma isoform X1 [K04515; EC 2.7.11.17]
* 113054349: ribosomal protein S6 kinase beta-1-like [K04688; EC 2.7.11.1]
* rps6kb1b (113058349): ribosomal protein S6 kinase beta-1 [K04688; EC 2.7.11.1]
* 113097149: ribosomal protein S6 kinase beta-1-like isoform X1 [K04688; EC 2.7.11.1]
* 113115184: ribosomal protein S6 kinase beta-1-like [K04688; EC 2.7.11.1]
* 113058436: E3 ubiquitin-protein ligase CBL-like isoform X1 [K04707; EC 2.3.2.27]
* 113115080: E3 ubiquitin-protein ligase CBL-like [K04707; EC 2.3.2.27]
* 113056299: receptor tyrosine-protein kinase erbB-2-like [K05083; EC 2.7.10.1]
* 113111896: receptor tyrosine-protein kinase erbB-2-like [K05083; EC 2.7.10.1]
* 113050915: receptor tyrosine-protein kinase erbB-3-like isoform X1 [K05084; EC 2.7.10.1]
* 113065449: receptor tyrosine-protein kinase erbB-3-like isoform X1 [K05084; EC 2.7.10.1]
* 113068944: receptor tyrosine-protein kinase erbB-3-like isoform X1 [K05084; EC 2.7.10.1]
* 113072537: receptor tyrosine-protein kinase erbB-3-like isoform X1 [K05084; EC 2.7.10.1]
* 113091666: receptor tyrosine-protein kinase erbB-3-like [K05084; EC 2.7.10.1]
* 113044575: receptor tyrosine-protein kinase erbB-4-like [K05085; EC 2.7.10.1]
* 113053030: receptor tyrosine-protein kinase erbB-4-like [K05085; EC 2.7.10.1]
* 113072681: receptor tyrosine-protein kinase erbB-4-like [K05085; EC 2.7.10.1]
* 113093589: receptor tyrosine-protein kinase erbB-4-like [K05085; EC 2.7.10.1]
* erbb4b (113108374): receptor tyrosine-protein kinase erbB-4-like isoform X1 [K05085; EC 2.7.10.1]
* 113053972: pro-neuregulin-1, membrane-bound isoform-like isoform X1 [K05455]
* nrg1 (113109514): pro-neuregulin-1, membrane-bound isoform isoform X1 [K05455]
* 113079967: pro-neuregulin-3, membrane-bound isoform-like [K05457]
* 113041276: proto-oncogene tyrosine-protein kinase Src-like isoform X1 [K05704; EC 2.7.10.2]
* 113065632: proto-oncogene tyrosine-protein kinase Src isoform X1 [K05704; EC 2.7.10.2]
* 113059175: focal adhesion kinase 1-like isoform X1 [K05725; EC 2.7.10.2]
* ptk2aa (113062549): focal adhesion kinase 1-like isoform X1 [K05725; EC 2.7.10.2]
* 113079404: focal adhesion kinase 1-like isoform X1 [K05725; EC 2.7.10.2]
* ptk2ab (113116086): focal adhesion kinase 1-like isoform X1 [K05725; EC 2.7.10.2]
* 113119735: focal adhesion kinase 1-like isoform X1 [K05725; EC 2.7.10.2]
* 113119742: focal adhesion kinase 1-like isoform X1 [K05725; EC 2.7.10.2]
* 113084081: serine\/threonine-protein kinase PAK 3 isoform X1 [K05733; EC 2.7.11.1]
* pak4 (113058492): serine\/threonine-protein kinase PAK 4-like [K05734; EC 2.7.11.1]
* 113115011: serine\/threonine-protein kinase PAK 4-like [K05734; EC 2.7.11.1]
* 113079047: serine\/threonine-protein kinase PAK 6-like [K05735; EC 2.7.11.1]
* 113081283: serine\/threonine-protein kinase PAK 6-like isoform X1 [K05735; EC 2.7.11.1]
* 113081516: serine\/threonine-protein kinase PAK 6-like isoform X1 [K05735; EC 2.7.11.1]
* pak6b (113094106): serine\/threonine-protein kinase PAK 6-like [K05735; EC 2.7.11.1]
* 113116912: serine\/threonine-protein kinase PAK 6-like [K05735; EC 2.7.11.1]
* 113068560: serine\/threonine-protein kinase PAK 5-like isoform X1 [K05736; EC 2.7.11.1]
* 113077981: serine\/threonine-protein kinase PAK 5-like isoform X1 [K05736; EC 2.7.11.1]
* 113082017: serine\/threonine-protein kinase PAK 5-like isoform X1 [K05736; EC 2.7.11.1]
* 113061559: 1-phosphatidylinositol 4,5-bisphosphate phosphodiesterase gamma-2-like [K05859; EC 3.1.4.11]
* 113061561: 1-phosphatidylinositol 4,5-bisphosphate phosphodiesterase gamma-2-like [K05859; EC 3.1.4.11]
* 113118238: 1-phosphatidylinositol 4,5-bisphosphate phosphodiesterase gamma-2-like [K05859; EC 3.1.4.11]
* 113060226: SHC-transforming protein 1 [K06279]
* shc1 (113116470): SHC-transforming protein 1 [K06279]
* 113048747: tyrosine-protein kinase ABL1-like isoform X1 [K06619; EC 2.7.10.2]
* abl1 (113084559): tyrosine-protein kinase ABL1-like isoform X1 [K06619; EC 2.7.10.2]
* 113042948: cyclin-dependent kinase inhibitor 1B [K06624]
* 113043021: cyclin-dependent kinase inhibitor 1B [K06624]
* cdkn1ba (113048132): cyclin-dependent kinase inhibitor 1B [K06624]
* 113063086: cyclin-dependent kinase inhibitor 1B [K06624]
* 113063328: cyclin-dependent kinase inhibitor 1B [K06624]
* 113066613: cyclin-dependent kinase inhibitor 1B [K06624]
* 113074399: cyclin-dependent kinase inhibitor 1B [K06624]
* 113039361: cyclin-dependent kinase inhibitor 1A [K06625]
* 113039368: cyclin-dependent kinase inhibitor 1A [K06625]
* cdkn1d (113057082): cyclin-dependent kinase inhibitor 1A [K06625]
* 113074912: cyclin-dependent kinase inhibitor 1A [K06625]
* mtor (113097237): serine/threonine-protein kinase mTOR [K07203; EC 2.7.11.1]
* 113038658: eukaryotic translation initiation factor 4E-binding protein 3-like [K07205]
* eif4ebp1 (113038679): eukaryotic translation initiation factor 4E-binding protein 3-like [K07205]
* 113064232: eukaryotic translation initiation factor 4E-binding protein 2-like [K07205]
* 113066048: cytoplasmic protein NCK1-like isoform X1 [K07365]
* 113043474: GTPase KRas [K07827]
* 113043560: GTPase KRas [K07827]
* 113046915: GTPase KRas [K07827]
* 113067076: GTPase KRas [K07827]
* nras (113071752): GTPase NRas [K07828]
* 113083541: GTPase NRas-like [K07828]
* 113106980: GTPase NRas-like [K07828]
* 113038470: proheparin-binding EGF-like growth factor [K08523]
* 113057675: proheparin-binding EGF-like growth factor [K08523]
* hbegfb (113064063): proheparin-binding EGF-like growth factor [K08523]
* 113076889: proheparin-binding EGF-like growth factor [K08523]
* 113113723: proheparin-binding EGF-like growth factor [K08523]
* 113050427: transforming growth factor, alpha [K08774]
* 113095282: transforming growth factor, alpha [K08774]
* araf (113049421): serine\/threonine-protein kinase A-Raf-like [K08845; EC 2.7.11.1]
* 113091344: serine\/threonine-protein kinase A-Raf-like [K08845; EC 2.7.11.1]
* 113076349: tyrosine-protein kinase ABL2-like isoform X1 [K08887; EC 2.7.10.2]
* 113091168: tyrosine-protein kinase ABL2-like isoform X1 [K08887; EC 2.7.10.2]
* 113107120: tyrosine-protein kinase ABL2-like isoform X1 [K08887; EC 2.7.10.2]
* gab1 (113044464): GRB2-associated-binding protein 1-like isoform X1 [K09593]
* 113114235: GRB2-associated-binding protein 1-like isoform X1 [K09593]
* 113038655: probetacellulin-like [K09783]
* btc (113064202): probetacellulin-like isoform X1 [K09783]
* shc2 (113039600): SHC-transforming protein 2 [K17447]
* 113070302: SHC-transforming protein 2 [K17447]
* 113038997: SHC-transforming protein 3 [K17448]
* 113039148: SHC-transforming protein 3 [K17448]
* 113064459: SHC-transforming protein 3 [K17448]
* 113044532: protein kinase C beta type-like isoform X1 [K19662; EC 2.7.11.13]
* 113044866: protein kinase C beta type-like isoform X1 [K19662; EC 2.7.11.13]
* 113047295: protein kinase C beta type isoform X1 [K19662; EC 2.7.11.13]
* 113070457: protein kinase C beta type-like isoform X1 [K19662; EC 2.7.11.13]
* 113079629: protein kinase C beta type-like [K19662; EC 2.7.11.13]
* 113093357: protein kinase C beta type-like isoform X1 [K19662; EC 2.7.11.13]
* 113059935: protein kinase C alpha type-like isoform X1 [K19663; EC 2.7.11.13]
* prkcg (113116357): protein kinase C gamma type-like [K19663; EC 2.7.11.13]
* cblb (113054363): E3 ubiquitin-protein ligase CBL-B isoform X1 [K22517; EC 2.3.2.27]
* 113109881: E3 ubiquitin-protein ligase CBL-B-like [K22517; EC 2.3.2.27]
